Organism: Triticum dicoccoides

Inferred computationally, by protein orthology, from the curated rice pathway; names of forms and residue numbers follow that pathway's proteins.

Steps in order:

Reaction 1: Allene-oxide cyclase
Equation: 12,13(S)-epoxylinolenate => 12-oxo-cis-10,15-phytodienoate
Compartment: cytosol
Catalysed by: Homologues of allene oxide cyclase 4 (LOC_OS03G32314.1), allene-oxide cyclase activity (EC 5.3.99.6)
Where:
  12,13(S)-epoxylinolenate = (9Z,13S,15Z)-12,13-epoxyoctadeca-9,11,15-trienoic acid
  12-oxo-cis-10,15-phytodienoate = (15Z)-12-oxophyto-10,15-dienoic acid
  Homologues of allene oxide cyclase 4 (LOC_OS03G32314.1) = any of LOC119318101, LOC119323391
Next: step 2

Reaction 2: 12-oxophytodienoate reductase
Equation: NADPH + 12-oxo-cis-10,15-phytodienoate + H+ => NADP+ + 3-oxo-2-(cis-2'-pentenyl)-cyclopentane-1-octanoate
Compartment: cytosol
Catalysed by: Homologues of 12-oxophytodienoate reductase (LOC_OS08G35740.1), 12-oxophytodienoate reductase activity (EC 1.3.1.42)
Where:
  3-oxo-2-(cis-2'-pentenyl)-cyclopentane-1-octanoate = 8-[(1R,2R)-3-oxo-2-{(Z)-pent-2-en-1-yl}cyclopentyl]octanoic acid
  Homologues of 12-oxophytodienoate reductase (LOC_OS08G35740.1) = any of LOC119337565, LOC119306582, LOC119329557

Reaction 3: a phosphatidylcholine+H2O->a 1-acyl-2-lyso-glycerophosphocholine+linolenate
Equation: PC + H2O => 1-acylglycerophosphocholine + ALA
Compartment: cytosol
Catalysed by: phospholipase, A2-type glycerophospholipase activity (EC 3.1.1.4)
Where:
  PC = 1,2-diacyl-sn-glycero-3-phosphocholine
  ALA = alpha-linolenic acid
  phospholipase = any of TRIDC4BG006780, Homologues of phospholipase A2 (LOC_OS11G34440.1), Homologues of phospholipase A2 (LOC_OS02G58500.1)
  Homologues of phospholipase A2 (LOC_OS11G34440.1) = any of TRIDC7BG057320, TRIDC7AG063670
  Homologues of phospholipase A2 (LOC_OS02G58500.1) = any of TRIDC2AG066730, TRIDC2BG071860, TRIDC6BG070920, TRIDC6AG061540
Next: step 4

Reaction 4: O2+linolenate->13-HPOT
Equation: ALA + O2 => 13-HPOT
Compartment: cytosol
Catalysed by: Linoleate 13S-lipoxygenase., linoleate 13S-lipoxygenase activity (EC 1.13.11.12)
Where:
  13-HPOT = (9Z,11E,13S,15Z)-13-hydroperoxyoctadeca-9,11,15-trienoic acid
  Linoleate 13S-lipoxygenase. = any of Homologues of lipoxygenase protein (LOC_OS03G08220.1), Homologues of lipoxygenase protein (LOC_OS04G37430.1), Homologues of lipoxygenase (LOC_OS02G10120.1), Homologues of lipoxygenase (LOC_OS08G39850.1), TRIDC7AG003080, Homologues of lipoxygenase 2.1 (LOC_OS12G37260.1)
  Homologues of lipoxygenase protein (LOC_OS03G08220.1) = any of TRIDC4AG001260, LOC119291638
  Homologues of lipoxygenase protein (LOC_OS04G37430.1) = any of TRIDC2AG045820, TRIDC2BG048740
  Homologues of lipoxygenase (LOC_OS02G10120.1) = any of TRIDC6AG023650, TRIDC6BG029100
  Homologues of lipoxygenase (LOC_OS08G39850.1) = any of LOC119341611, LOC119304175, LOC119331583
  Homologues of lipoxygenase 2.1 (LOC_OS12G37260.1) = any of TRIDC5AG001270, TRIDC5BG001260

Participating genes (24): LOC119291638, LOC119304175, LOC119306582, LOC119318101, LOC119323391, LOC119329557, LOC119331583, LOC119337565, LOC119341611, TRIDC2AG045820, TRIDC2AG066730, TRIDC2BG048740, TRIDC2BG071860, TRIDC4AG001260, TRIDC4BG006780, TRIDC5AG001270, TRIDC5BG001260, TRIDC6AG023650, TRIDC6AG061540, TRIDC6BG029100, TRIDC6BG070920, TRIDC7AG003080, TRIDC7AG063670, TRIDC7BG057320

Pathway: Jasmonic acid biosynthesis
Plant Reactome R-TDI-1119332; GO: jasmonic acid biosynthetic process (GO:0009695)

Parent pathway: Hormone signaling, transport, and metabolism